23S rRNA modification in Halogeometricum borinquense DSM 11551

Genome GCF_000172995.2 (Euryarchaeota); 1 of 12 orthologous groups present.

- RlmE, 23S rRNA U2552 (ribose-2'-O)-methylase RlmE/FtsJ (COG0293; EC 2.1.1.166): HBOR_RS00160 (WP_006054968.1, 256 aa)
  uridine(2552) in 23S rRNA + S-adenosyl-L-methionine = 2'-O-methyluridine(2552) in 23S rRNA + S-adenosyl-L-homocysteine + H(+)
Not found in this genome: RlmF (COG3129), RlmH (COG1576), RlmJ (COG2961), RlmK (COG1092), RlmL (COG0116), RlmM (COG2933), RlmN (COG0820), RlhA (COG0826), RluA (COG0564), MrnC (COG1939), YhaM (COG3481)
